Lateral root development

Organism: Vicia faba var. faba
Source: Plant Reactome R-VFA-9030693; GO: lateral root development (GO:0048527)

Inferred computationally, by protein orthology, from the curated rice pathway; names of forms and residue numbers follow that pathway's proteins.

Parent pathway: Root structure development
Contains the pathways:
- Lateral root initiation (followed by: Lateral root emergence)
- Lateral root emergence

Members (sub-pathways included) (7): Vfaba.Hedin2.R1.1g471520, Vfaba.Hedin2.R1.3g062200, Vfaba.Hedin2.R1.3g072800, Vfaba.Hedin2.R1.3g082000, Vfaba.Hedin2.R1.3g103960, Vfaba.Hedin2.R1.5g159200, Vfaba.Hedin2.R1.6g115560